L-tryptophan biosynthesis in Janibacter alkaliphilus

Class: Amino-acid biosynthesis. Proteins placed by automatic annotation (unreviewed entries).

Sub-pathway: L-tryptophan from chorismate
Step 1 of 5: anthranilate synthase (EC 4.1.3.27). Genes: trpE (BJY28_002729, A0A852X9S3)
  chorismate + L-glutamine = anthranilate + pyruvate + L-glutamate + H(+) [RHEA:21732]
Step 2 of 5: anthranilate phosphoribosyltransferase (EC 2.4.2.18). Genes: trpD (BJY28_002329, A0A852X8Q7)
  N-(5-phospho-beta-D-ribosyl)anthranilate + diphosphate = 5-phospho-alpha-D-ribose 1-diphosphate + anthranilate [RHEA:11768]
Step 4 of 5: indole-3-glycerol-phosphate synthase (EC 4.1.1.48). Genes: trpC (BJY28_002727, A0A852X754)
  1-(2-carboxyphenylamino)-1-deoxy-D-ribulose 5-phosphate + H(+) = (1S,2R)-1-C-(indol-3-yl)glycerol 3-phosphate + CO2 + H2O [RHEA:23476]
Step 5 of 5: tryptophan synthase (EC 4.2.1.20). Genes: trpA (BJY28_002725, A0A852X5F5), trpB (BJY28_002726, A0A852X753)
  (1S,2R)-1-C-(indol-3-yl)glycerol 3-phosphate + L-serine = D-glyceraldehyde 3-phosphate + L-tryptophan + H2O [RHEA:10532]
